# Protein modification > phosphorylation > STE protein kinase superfamily > protein kinase (MAPKK)

Organism: Solanum tuberosum
Source: MapMan bin assignment (PLAZA 5.0)

Genes assigned to this bin (5):
LOC102593817 LOC102599347 LOC102603964 PGSC0003DMG400009183 PGSC0003DMG403005720

Identifier: 18.4.2.1
Parent bin: Protein modification > phosphorylation > STE protein kinase superfamily
